Clostridium perfringens 955/85
==============================

Carbohydrate-active enzymes of this genome, by CAZy family (locus or protein name [GenBank protein]).
Taxonomy ID: 1502
Lineage: cellular organisms; Bacteria; Bacillati; Bacillota; Clostridia; Eubacteriales; Clostridiaceae; Clostridium
Glycoside Hydrolases (GH) in 41 proteins; GlycosylTransferases (GT) in 25 proteins; Polysaccharide Lyases (PL) in 2 proteins; Carbohydrate Esterases (CE) in 8 proteins; Carbohydrate-Binding Modules (CBM) in 11 proteins

GH1
  KLF47_13480 [UBK55659.1]
  KLF47_11920 [UBK55383.1]
GH2
  KLF47_04015 [UBK56409.1]
  KLF47_03735 [UBK56362.1]
GH13
  KLF47_02085 [UBK56071.1]
GH16+CBM4+CBM4+CBM4
  KLF47_13500 [UBK55662.1]
GH20
  KLF47_05010 [UBK56578.1]
  KLF47_05480 [UBK56665.1]
GH23
  KLF47_10240 [UBK55093.1]
GH25
  KLF47_07010 [UBK54489.1]
  KLF47_06770 [UBK54444.1]
GH29
  KLF47_03180 [UBK56269.1]
GH31
  KLF47_12115 [UBK55412.1]
GH32
  KLF47_04600 [UBK56504.1]
  KLF47_07980 [UBK54666.1]
GH33
  KLF47_04310 (NanH) [UBK56461.1]
GH36
  KLF47_02370 [UBK56120.1]
GH38
  KLF47_10690 [UBK55179.1]
  KLF47_07455 [UBK54568.1]
  KLF47_04135 [UBK56428.1]
GH42
  KLF47_00805 [UBK56880.1]
GH63
  KLF47_01790 [UBK56016.1]
GH73
  KLF47_02940 [UBK56229.1]
  KLF47_06435 [UBK56846.1]
GH77
  KLF47_12110 (MalQ) [UBK55411.1]
GH84
  KLF47_06455 (fragment) [UBK56848.1]
GH88
  KLF47_01990 [UBK56054.1]
GH112
  KLF47_02640 (GnpA) [UBK56173.1]
GH123
  KLF47_06570 [UBK56869.1]
GH125
  KLF47_02115 [UBK56077.1]
GH126
  KLF47_10235 [UBK55092.1]
GH133
  KLF47_12100 [UBK55409.1]
GHnc
  KLF47_04795 [UBK56537.1]
  KLF47_07595 [UBK54595.1]
  KLF47_00195 [UBK55746.1]
GT2
  KLF47_02285 [UBK56106.1]
  KLF47_10655 [UBK55172.1]
  KLF47_02825 [UBK56206.1]
  KLF47_02895 [UBK56220.1]
  KLF47_02925 [UBK56226.1]
  KLF47_03510 [UBK56325.1]
  KLF47_02275 [UBK56104.1]
GT4
  KLF47_11425 [UBK55314.1]
  KLF47_02270 [UBK56103.1]
  KLF47_11405 [UBK55310.1]
GT5
  KLF47_00450 (GlgA) [UBK56878.1]
GT8
  KLF47_02265 [UBK56102.1]
GT26
  KLF47_09625 [UBK54979.1]
GT28
  KLF47_10615 (fragment) [UBK56923.1]
  KLF47_11340 [UBK56925.1]
GT35
  KLF47_00455 [UBK55786.1]
  KLF47_12105 [UBK55410.1]
GT51
  KLF47_10090 [UBK55064.1]
GT119
  KLF47_09565 (SpovE) [UBK54968.1]
  KLF47_10955 (RodA) [UBK55230.1]
  KLF47_01645 [UBK55989.1]
GTnc
  KLF47_09620 [UBK54978.1]
  KLF47_01325 [UBK55931.1]
  KLF47_01310 [UBK55928.1]
  KLF47_01315 [UBK55929.1]
PL8
  KLF47_01960 [UBK56048.1]
PL12
  KLF47_02020 [UBK56059.1]
CE4
  KLF47_08325 [UBK54730.1]
  KLF47_03995 [UBK56406.1]
  KLF47_07715 [UBK54619.1]
  KLF47_09610 (PdaA) [UBK54976.1]
  KLF47_07865 [UBK54644.1]
  KLF47_09820 (PdaB) [UBK55013.1]
  KLF47_08030 [UBK54675.1]
CE9
  KLF47_11160 (NagA) [UBK55269.1]
CBM32+CBM51+CBM51
  KLF47_06605 [UBK56876.1]
CBM34+GH13
  KLF47_00460 [UBK55787.1]
  KLF47_03895 [UBK56389.1]
CBM48+GH13
  KLF47_08220 (GlgB) [UBK54711.1]
  KLF47_00445 (GlgB) [UBK55785.1]
  KLF47_08215 (PulA) [UBK54710.1]
  KLF47_08035 (PulA) [UBK54676.1]
CBM50
  KLF47_11385 [UBK55306.1]
CBM51
  KLF47_09640 (fragment) [UBK54982.1]